Organism: Lebetimonas natsushimae. Proteins placed by automatic annotation (unreviewed entries).

Sub-pathway: 1-deoxy-D-xylulose 5-phosphate from D-glyceraldehyde 3-phosphate and pyruvate
Step 1 of 1: 1-deoxy-D-xylulose-5-phosphate synthase (EC 2.2.1.7). Genes: dxs (LNAT_P0803, A0A292YBN2)
  D-glyceraldehyde 3-phosphate + pyruvate + H(+) = 1-deoxy-D-xylulose 5-phosphate + CO2 [RHEA:12605]

Pathway: 1-deoxy-D-xylulose 5-phosphate biosynthesis (metabolic intermediate biosynthesis) in Lebetimonas natsushimae.
